# Nicotinate and nicotinamide metabolism - Desulfuromonas versatilis
KEGG pathway dve00760
Organism: Desulfuromonas versatilis (Prokaryotes > Bacteria > Thermodesulfobacteriota > Desulfuromonas)
Projected from a reference pathway through KEGG orthologs, so not all of it need apply to this organism.
Class: Metabolism > Metabolism of cofactors and vitamins

NAD biosynthesis, aspartate => quinolinate => NAD (module M00115, complete in this genome)
1. L-Aspartate => Iminoaspartate. L-Aspartate + Oxygen <=> Iminoaspartate + Hydrogen peroxide (R00481, EC 1.4.3.16). Catalysed by L-aspartate oxidase: nadB (DESUT3_19390).
2. Iminoaspartate => Quinolinate. Quinolinate + 2 H2O + Orthophosphate <=> Iminoaspartate + Glycerone phosphate (R04292, EC 2.5.1.72). Catalysed by quinolinate synthase: nadA (DESUT3_00370).
3. Quinolinate => Nicotinate D-ribonucleotide. Nicotinate D-ribonucleotide + Diphosphate + CO2 <=> Quinolinate + 5-Phospho-alpha-D-ribose 1-diphosphate (R03348, EC 2.4.2.19). Catalysed by nicotinate-nucleotide pyrophosphorylase (carboxylating): nadC (DESUT3_15750).
4. Nicotinate D-ribonucleotide <=> Deamino-NAD+. ATP + Nicotinate D-ribonucleotide <=> Diphosphate + Deamino-NAD+ (R03005, EC 2.7.7.18). Catalysed by nicotinate-nucleotide adenylyltransferase: nadD (DESUT3_06670).
5. Deamino-NAD+ => NAD+. ATP + Deamino-NAD+ + L-Glutamine + H2O <=> AMP + Diphosphate + NAD+ + L-Glutamate (R00257, EC 6.3.5.1). Catalysed by NAD+ synthase (glutamine-hydrolysing): DESUT3_10170.

Further reactions
* Nicotinate D-ribonucleotide <=> Nicotinate. Nicotinate D-ribonucleotide + Diphosphate + ADP + Orthophosphate <=> Nicotinate + 5-Phospho-alpha-D-ribose 1-diphosphate + ATP + H2O + H+ (R01724, EC 6.3.4.21). Catalysed by nicotinate phosphoribosyltransferase: DESUT3_16370.
* Nicotinate D-ribonucleotide => Nicotinate D-ribonucleoside. Nicotinate D-ribonucleotide + H2O <=> Nicotinate D-ribonucleoside + Orthophosphate (R03346, EC 3.1.3.5). Catalysed by 5'-nucleotidase: DESUT3_15510; 5'/3'-nucleotidase: surE (DESUT3_21690).
* Nicotinate D-ribonucleoside <=> Nicotinate. Nicotinate D-ribonucleoside + Orthophosphate <=> Nicotinate + alpha-D-Ribose 1-phosphate + H+ (R02295, EC 2.4.2.1). Catalysed by purine-nucleoside phosphorylase: deoD (DESUT3_26210).
* Deamino-NAD+ => Nicotinate D-ribonucleotide. Deamino-NAD+ + H2O <=> AMP + Nicotinate D-ribonucleotide (R03004, EC 3.6.1.22, 3.6.1.9). Catalysed by NAD+ diphosphatase: nudC (DESUT3_34130); nucleoside triphosphate diphosphatase: mazG (DESUT3_18200).
* Nicotinamide => Nicotinate. Nicotinamide + H2O <=> Nicotinate + Ammonia (R01268, EC 3.5.1.19). Catalysed by nicotinamidase/pyrazinamidase: DESUT3_02410.
* NAD+ => Nicotinamide D-ribonucleotide. NAD+ + H2O <=> AMP + Nicotinamide D-ribonucleotide (R00103, EC 3.6.1.22, 3.6.1.9). Catalysed by NAD+ diphosphatase: nudC; nucleoside triphosphate diphosphatase: mazG.
* Nicotinamide D-ribonucleotide <=> NAD+. ATP + Nicotinamide D-ribonucleotide <=> Diphosphate + NAD+ (R00137, EC 2.7.7.18). Catalysed by nicotinate-nucleotide adenylyltransferase: nadD.
* NAD+ => NADP+. ATP + NAD+ <=> ADP + NADP+ (R00104, EC 2.7.1.23). Catalysed by NAD+ kinase: nadK (DESUT3_14540).
* NAD+ => Nicotinamide. NAD+ + Histone N6-acetyl-L-lysine + H2O <=> Nicotinamide + Histone-L-lysine + O-Acetyl-ADP-ribose + H+ (R10633, EC 2.3.1.286). Catalysed by NAD-dependent protein deacetylase/lipoamidase: DESUT3_33130.
* NAD+ => Nicotinamide. NAD+ + Protein N6-acetyl-L-lysine + H2O <=> Nicotinamide + Protein lysine + O-Acetyl-ADP-ribose + H+ (R10634, EC 2.3.1.286). Catalysed by NAD-dependent protein deacetylase/lipoamidase: DESUT3_33130.
* Nicotinamide D-ribonucleotide => Nicotinamide-beta-riboside. Nicotinamide D-ribonucleotide + H2O <=> Nicotinamide-beta-riboside + Orthophosphate (R02323, EC 3.1.3.5). Catalysed by 5'-nucleotidase: DESUT3_15510; 5'/3'-nucleotidase: surE.
* Nicotinamide-beta-riboside <=> Nicotinamide. Nicotinamide-beta-riboside + Orthophosphate <=> Nicotinamide + alpha-D-Ribose 1-phosphate (R02294, EC 2.4.2.1). Catalysed by purine-nucleoside phosphorylase: deoD.

Modules complete in this genome
* NAD biosynthesis, aspartate => quinolinate => NAD (M00115)
